Organism: Chenopodium quinoa
Source: MapMan bin assignment (PLAZA 5.0)

Genes assigned to this bin (2):
- AUR62035635
- LOC110707075 (transcription factor MYB80-like)

MapMan bin: Cell wall organisation > sporopollenin > biosynthesis > transcriptional key regulator (MS188)
Identifier: 21.8.1.2
Parent bin: Cell wall organisation > sporopollenin > biosynthesis
